Transport, Inner Membrane in Chondromyces apiculatus DSM 436
Subsystem of EMBL GEMs Chondromyces apiculatus DSM 436, a genome-scale metabolic model of Chondromyces apiculatus DSM 436. It holds 125 reactions and 27 genes.
The model file names no subsystems; reactions are grouped by the subsystem or pathway that their identifiers have in BiGG, VMH, KEGG or MetaCyc, so a group may be only a fragment of its pathway.

reaction | equation | compartment | EC | gene rule | PMID
12DGR120tipp: 1,2 diacylglycerol transport via flipping (periplasm to cytoplasm, n-C12:0) | 1,2-Diacyl-sn-glycerol (didodecanoyl, n-C12:0) [periplasm] => 1,2-Diacyl-sn-glycerol (didodecanoyl, n-C12:0) [cytosol] | several | - | - | -
12DGR140tipp: 1,2 diacylglycerol transport via flipping (periplasm to cytoplasm, n-C14:0) | 1,2-Diacyl-sn-glycerol (ditetradecanoyl, n-C14:0) [periplasm] => 1,2-Diacyl-sn-glycerol (ditetradecanoyl, n-C14:0) [cytosol] | several | - | - | -
12DGR141tipp: 1,2 diacylglycerol transport via flipping (periplasm to cytoplasm, n-C14:1) | 1,2-Diacyl-sn-glycerol (ditetradec-7-enoyl, n-C14:1) [periplasm] => 1,2-Diacyl-sn-glycerol (ditetradec-7-enoyl, n-C14:1) [cytosol] | several | - | - | -
12DGR160tipp: 1,2 diacylglycerol transport via flipping (periplasm to cytoplasm, n-C16:0) | 1,2-Diacyl-sn-glycerol (dihexadecanoyl, n-C16:0) [periplasm] => 1,2-Diacyl-sn-glycerol (dihexadecanoyl, n-C16:0) [cytosol] | several | - | - | -
12DGR180tipp: 1,2 diacylglycerol transport via flipping (periplasm to cytoplasm, n-C18:0) | 1,2-Diacyl-sn-glycerol (dioctadecanoyl, n-C18:0) [periplasm] => 1,2-Diacyl-sn-glycerol (dioctadecanoyl, n-C18:0) [cytosol] | several | - | - | -
12DGR181tipp: 1,2 diacylglycerol transport via flipping (periplasm to cytoplasm, n-C18:1) | 1,2-Diacyl-sn-glycerol (dioctadec-11-enoyl, n-C18:1) [periplasm] => 1,2-Diacyl-sn-glycerol (dioctadec-11-enoyl, n-C18:1) [cytosol] | several | - | - | -
2AGPA140tipp: 2-Acyl-sn-glycero-3-phosphatidate (n-C14:0) transporter via facilitated diffusion (periplasm) | 2-tetradecanoyl-sn-glycerol 3-phosphate [periplasm] => 2-tetradecanoyl-sn-glycerol 3-phosphate [cytosol] | several | - | - | -
2AGPA141tipp: 2-Acyl-sn-glycero-3-phosphatidate (n-C14:1) transporter via facilitated diffusion (periplasm) | 2-tetradec-7-enoyl-sn-glycerol 3-phosphate [periplasm] => 2-tetradec-7-enoyl-sn-glycerol 3-phosphate [cytosol] | several | - | - | -
2AGPA160tipp: 2-Acyl-sn-glycero-3-phosphatidate (n-C16:0) transporter via facilitated diffusion (periplasm) | 2-hexadecanoyl-sn-glycerol 3-phosphate [periplasm] => 2-hexadecanoyl-sn-glycerol 3-phosphate [cytosol] | several | - | - | -
2AGPA180tipp: 2-Acyl-sn-glycero-3-phosphatidate (n-C18:0) transporter via facilitated diffusion (periplasm) | 2-octadecanoyl-sn-glycerol 3-phosphate [periplasm] => 2-octadecanoyl-sn-glycerol 3-phosphate [cytosol] | several | - | - | -
2AGPE120tipp: 2-Acyl-sn-glycero-3-phosphoethanolamine (n-C12:0) transporter via facilitated diffusion (periplasm) | 2-Acyl-sn-glycero-3-phosphoethanolamine (n-C12:0) [periplasm] => 2-Acyl-sn-glycero-3-phosphoethanolamine (n-C12:0) [cytosol] | several | - | - | -
2AGPE140tipp: 2-Acyl-sn-glycero-3-phosphoethanolamine (n-C14:0) transporter via facilitated diffusion (periplasm) | 2-Acyl-sn-glycero-3-phosphoethanolamine (n-C14:0) [periplasm] => 2-Acyl-sn-glycero-3-phosphoethanolamine (n-C14:0) [cytosol] | several | - | - | -
2AGPE141tipp: 2-Acyl-sn-glycero-3-phosphoethanolamine (n-C14:1) transporter via facilitated diffusion (periplasm) | 2-Acyl-sn-glycero-3-phosphoethanolamine (n-C14:1) [periplasm] => 2-Acyl-sn-glycero-3-phosphoethanolamine (n-C14:1) [cytosol] | several | - | - | -
2AGPE160tipp: 2-Acyl-sn-glycero-3-phosphoethanolamine (n-C16:0) transporter via facilitated diffusion (periplasm) | 2-Acyl-sn-glycero-3-phosphoethanolamine (n-C16:0) [periplasm] => 2-Acyl-sn-glycero-3-phosphoethanolamine (n-C16:0) [cytosol] | several | - | - | -
2AGPE161tipp: 2-Acyl-sn-glycero-3-phosphoethanolamine (n-C16:1) transporter via facilitated diffusion (periplasm) | 2-Acyl-sn-glycero-3-phosphoethanolamine (n-C16:1) [periplasm] => 2-Acyl-sn-glycero-3-phosphoethanolamine (n-C16:1) [cytosol] | several | - | - | -
2AGPE180tipp: 2-Acyl-sn-glycero-3-phosphoethanolamine (n-C18:0) transporter via facilitated diffusion (periplasm) | 2-Acyl-sn-glycero-3-phosphoethanolamine (n-C18:0) [periplasm] => 2-Acyl-sn-glycero-3-phosphoethanolamine (n-C18:0) [cytosol] | several | - | - | -
2AGPE181tipp: 2-Acyl-sn-glycero-3-phosphoethanolamine (n-C18:1) transporter via facilitated diffusion (periplasm) | 2-Acyl-sn-glycero-3-phosphoethanolamine (n-C18:1) [periplasm] => 2-Acyl-sn-glycero-3-phosphoethanolamine (n-C18:1) [cytosol] | several | - | - | -
2AGPG120tipp: 2-Acyl-sn-glycero-3-phosphoglycerol (n-C12:0) transporter via facilitated diffusion (periplasm) | 2-Acyl-sn-glycero-3-phosphoglycerol (n-C12:0) [periplasm] => 2-Acyl-sn-glycero-3-phosphoglycerol (n-C12:0) [cytosol] | several | - | - | -
2AGPG140tipp: 2-Acyl-sn-glycero-3-phosphoglycerol (n-C14:0) transporter via facilitated diffusion (periplasm) | 2-Acyl-sn-glycero-3-phosphoglycerol (n-C14:0) [periplasm] => 2-Acyl-sn-glycero-3-phosphoglycerol (n-C14:0) [cytosol] | several | - | - | -
2AGPG141tipp: 2-Acyl-sn-glycero-3-phosphoglycerol (n-C14:1) transporter via facilitated diffusion (periplasm) | 2-Acyl-sn-glycero-3-phosphoglycerol (n-C14:1) [periplasm] => 2-Acyl-sn-glycero-3-phosphoglycerol (n-C14:1) [cytosol] | several | - | - | -
2AGPG160tipp: 2-Acyl-sn-glycero-3-phosphoglycerol (n-C16:0) transporter via facilitated diffusion (periplasm) | 2-Acyl-sn-glycero-3-phosphoglycerol (n-C16:0) [periplasm] => 2-Acyl-sn-glycero-3-phosphoglycerol (n-C16:0) [cytosol] | several | - | - | -
2AGPG161tipp: 2-Acyl-sn-glycero-3-phosphoglycerol (n-C16:1) transporter via facilitated diffusion (periplasm) | 2-Acyl-sn-glycero-3-phosphoglycerol (n-C16:1) [periplasm] => 2-Acyl-sn-glycero-3-phosphoglycerol (n-C16:1) [cytosol] | several | - | - | -
2AGPG180tipp: 2-Acyl-sn-glycero-3-phosphoglycerol (n-C18:0) transporter via facilitated diffusion (periplasm) | 2-Acyl-sn-glycero-3-phosphoglycerol (n-C18:0) [periplasm] => 2-Acyl-sn-glycero-3-phosphoglycerol (n-C18:0) [cytosol] | several | - | - | -
2AGPG181tipp: 2-Acyl-sn-glycero-3-phosphoglycerol (n-C18:1) transporter via facilitated diffusion (periplasm) | 2-Acyl-sn-glycero-3-phosphoglycerol (n-C18:1) [periplasm] => 2-Acyl-sn-glycero-3-phosphoglycerol (n-C18:1) [cytosol] | several | - | - | -
2OBUTt2ipp: 2-oxobutanoate transport out via proton symport (periplasm) | 2-Oxobutanoate [cytosol] + H+ [cytosol] => H+ [periplasm] + 2-Oxobutanoate [periplasm] | several | - | - | -
3_4DHBZ1t_pp: 3,4DHBZ1t LPAREN pp RPAREN | H+ [periplasm] + 3,4-Dihydroxybenzoate [periplasm] <=> H+ [cytosol] + 3,4-Dihydroxybenzoate [cytosol] | several | - | WP_044238324.1 | -
3MBt4pp: Na+/Isovalerate symport (periplasm) | Sodium [periplasm] + 3-Methylbutanoic acid [periplasm] => Sodium [cytosol] + 3-Methylbutanoic acid [cytosol] | several | - | - | -
4HOXPACt2pp: 4 hydroxyphenylacetate transport in via proton symport periplasm | H+ [periplasm] + 4-Hydroxyphenylacetate [periplasm] => H+ [cytosol] + 4-Hydroxyphenylacetate [cytosol] | several | - | - | -
ACACt2pp: Acetoacetate transport via proton symport  (periplasm) | Acetoacetate [periplasm] + H+ [periplasm] <=> Acetoacetate [cytosol] + H+ [cytosol] | several | - | WP_044240713.1 | -
ACt2rpp: Acetate reversible transport via proton symport (periplasm) | Acetate [periplasm] + H+ [periplasm] <=> Acetate [cytosol] + H+ [cytosol] | several | - | WP_044243220.1 | -
ACt4pp: Na+/Acetate symport (periplasm) | Acetate [periplasm] + Sodium [periplasm] <=> Acetate [cytosol] + Sodium [cytosol] | several | - | WP_044246906.1 | -
AKGt2rpp: 2-oxoglutarate reversible transport via symport (periplasm) | 2-Oxoglutarate [periplasm] + H+ [periplasm] <=> 2-Oxoglutarate [cytosol] + H+ [cytosol] | several | - | WP_081865531.1 | -
ASPt2_2pp: Aspartate transport via proton symport (2 H) (periplasm) | L-Aspartate [periplasm] + 2 H+ [periplasm] => L-Aspartate [cytosol] + 2 H+ [cytosol] | several | - | WP_044243220.1 | -
ASPt2pp: L-aspartate transport in via proton symport (periplasm) | L-Aspartate [periplasm] + H+ [periplasm] => L-Aspartate [cytosol] + H+ [cytosol] | several | - | WP_081865170.1 | -
BTOHt2rpp: Butanol transport via proton symport (periplasm) | H+ [periplasm] + Butanol [periplasm] <=> H+ [cytosol] + Butanol [cytosol] | several | - | - | -
BUTt2rpp: Butyrate transport via proton symport, reversible (periplasm) | Butyrate (n-C4:0) [periplasm] + H+ [periplasm] <=> Butyrate (n-C4:0) [cytosol] + H+ [cytosol] | several | - | WP_044240713.1 | -
BZALCt2pp: Benzyl alcohol transport in via proton symport (periplasm) | H+ [periplasm] + Benzyl alcohol [periplasm] => H+ [cytosol] + Benzyl alcohol [cytosol] | several | - | - | -
BZt1pp: Benzoate transport in via proton symport (periplasm) | H+ [periplasm] + Benzoate [periplasm] => H+ [cytosol] + Benzoate [cytosol] | several | - | WP_044243220.1 | -
CGLYabcpp: L-Cysteinylglycine (Cys-Gly) transport via ABC system (periplasm) | ATP [cytosol] + H2O [cytosol] + Cys-Gly [periplasm] => ADP [cytosol] + Cys-Gly [cytosol] + H+ [cytosol] + Phosphate [cytosol] | several | - | - | -
CHTBSptspp: Chitobiose transport via PEP:Pyr PTS (periplasm) | Phosphoenolpyruvate [cytosol] + N,N'-diacetylchitobiose [periplasm] => Diacetylchitobiose-6-phosphate [cytosol] + Pyruvate [cytosol] | several | - | WP_044235634.1 | -
CO2tpp: CO2 transporter via diffusion (periplasm) | CO2 [periplasm] <=> CO2 [cytosol] | several | - | none (spontaneous) | -
CRNDabcpp: D-carnitine transport via ABC system (periplasm) | ATP [cytosol] + H2O [cytosol] + D-Carnitine [periplasm] => ADP [cytosol] + D-Carnitine [cytosol] + H+ [cytosol] + Phosphate [cytosol] | several | - | - | -
CRNDt2rpp: D-carnitine outward transport (H+ antiport) | D-Carnitine [periplasm] + H+ [periplasm] <=> D-Carnitine [cytosol] + H+ [cytosol] | several | - | WP_044244867.1 | -
CRNt2rpp: L-carnitine outward transport (H+ antiport) | L-Carnitine [periplasm] + H+ [periplasm] <=> L-Carnitine [cytosol] + H+ [cytosol] | several | - | WP_044244867.1 | -
CTBTabcpp: Crotonobetaine transport via ABC system (periplasm) | ATP [cytosol] + H2O [cytosol] + Crotonobetaine [periplasm] => ADP [cytosol] + Crotonobetaine [cytosol] + H+ [cytosol] + Phosphate [cytosol] | several | - | - | -
CTBTt2rpp: Cronobetaine outward transport (H+ antiport) | Crotonobetaine [periplasm] + H+ [periplasm] <=> Crotonobetaine [cytosol] + H+ [cytosol] | several | - | WP_044244867.1 | -
CUabcpp: Copper transport via ABC system (periplasm) | ATP [cytosol] + H2O [cytosol] + Cu2+ [periplasm] => ADP [cytosol] + Cu2+ [cytosol] + H+ [cytosol] + Phosphate [cytosol] | several | 3.6.3.4 | WP_052375514.1 | -
DALAt2pp: D-alanine transport in via proton symport (periplasm) | D-Alanine [periplasm] + H+ [periplasm] => D-Alanine [cytosol] + H+ [cytosol] | several | - | - | -
DARBt3ipp: D-arabinose transport via proton antiport (periplasm) | H+ [periplasm] + D Arabinose [cytosol] => H+ [cytosol] + D Arabinose [periplasm] | several | - | WP_044242965.1 | -
DCYTt2pp: Deoxycytidine transport in via proton symport (periplasm) | Deoxycytidine [periplasm] + H+ [periplasm] => Deoxycytidine [cytosol] + H+ [cytosol] | several | - | - | -
ETOHtrpp: Ethanol reversible transport via diffusion (periplasm) | Ethanol [periplasm] <=> Ethanol [cytosol] | several | - | none (spontaneous) | -
FACOAL40It2pp: Fatty-acid--CoA ligase (isobutanoate transport via vectoral Co-A coupling) | ATP [cytosol] + CoA [cytosol] + H+ [periplasm] + Isobutyrate [periplasm] => AMP [cytosol] + H+ [cytosol] + Diphosphate [cytosol] + Isobutyryl-CoA [cytosol] | several | - | WP_081865324.1 | -
FACOAL40t2pp: Fatty-acid--CoA ligase (butanoate transport via vectoral Co-A coupling) | ATP [cytosol] + CoA [cytosol] + Butyrate (n-C4:0) [periplasm] + H+ [periplasm] => AMP [cytosol] + Butanoyl-CoA [cytosol] + H+ [cytosol] + Diphosphate [cytosol] | several | - | WP_081865324.1 | -
FACOAL50It2pp: Fatty-acid--CoA ligase (isovalerate transport via vectoral Co-A coupling) | ATP [cytosol] + CoA [cytosol] + H+ [periplasm] + 3-Methylbutanoic acid [periplasm] => AMP [cytosol] + H+ [cytosol] + Diphosphate [cytosol] + Isovaleryl-CoA [cytosol] | several | - | WP_081865324.1 | -
FERtpp: Ferulate transport via diffusion   periplasm | Ferulate [periplasm] <=> Ferulate [cytosol] | several | - | - | -
FUMt2_2pp: Fumarate transport via proton symport (2 H) (periplasm) | Fumarate [periplasm] + 2 H+ [periplasm] => Fumarate [cytosol] + 2 H+ [cytosol] | several | - | WP_044243220.1 | -
GLCURt2rpp: D-glucuronate transport via proton symport, reversible (periplasm) | D-Glucuronate [periplasm] + H+ [periplasm] <=> D-Glucuronate [cytosol] + H+ [cytosol] | several | - | - | -
GLUt2rpp: L-glutamate transport via proton symport, reversible (periplasm) | L-Glutamate [periplasm] + H+ [periplasm] <=> L-Glutamate [cytosol] + H+ [cytosol] | several | - | WP_081865170.1 | -
GLYC3Pt6pp: Glycerol-3-phosphate : phosphate antiporter (periplasm) | Phosphate [cytosol] + Glycerol 3-phosphate [periplasm] => Glycerol 3-phosphate [cytosol] + Phosphate [periplasm] | several | - | WP_044243347.1 | -
GLYCLTt2rpp: Glycolate transport via proton symport, reversible (periplasm) | Glycolate [periplasm] + H+ [periplasm] <=> Glycolate [cytosol] + H+ [cytosol] | several | - | - | -
GLYCLTt4pp: Glycolate transport via sodium symport (periplasm) | Glycolate [periplasm] + Sodium [periplasm] => Glycolate [cytosol] + Sodium [cytosol] | several | - | WP_044246906.1 | -
GLYCtpp: Glycerol transport via channel (periplasm) | Glycerol [cytosol] <=> Glycerol [periplasm] | several | - | none (spontaneous) | -
GTHRDabc2pp: Glutathione export via ABC system (cytoplasm to periplasm) | ATP [cytosol] + Reduced glutathione [cytosol] + H2O [cytosol] => ADP [cytosol] + H+ [cytosol] + Phosphate [cytosol] + Reduced glutathione [periplasm] | several | - | WP_081864950.1 | -
H2Otpp: H2O transport via diffusion (periplasm) | H2O [periplasm] <=> H2O [cytosol] | several | - | none (spontaneous) | -
H2St1pp: H2s transport (periplasm) | Hydrogen sulfide [cytosol] => Hydrogen sulfide [periplasm] | several | - | none (spontaneous) | -
H2tpp: Hydrogen transport diffusion (periplasm) | H2 [periplasm] <=> H2 [cytosol] | several | - | none (spontaneous) | -
HEXt2rpp: Hexanoate transport via proton symport, reversible (periplasm) | H+ [periplasm] + Hexanoate (n-C6:0) [periplasm] <=> H+ [cytosol] + Hexanoate (n-C6:0) [cytosol] | several | - | WP_044240713.1 | -
MALDt2_2pp: D-Malate transport via proton symport (2 H) (periplasm) | 2 H+ [periplasm] + D-Malate [periplasm] => 2 H+ [cytosol] + D-Malate [cytosol] | several | - | WP_044243220.1 | -
MALt2_2pp: Malate transport via proton symport (2 H) (periplasm) | 2 H+ [periplasm] + L-Malate [periplasm] => 2 H+ [cytosol] + L-Malate [cytosol] | several | - | WP_044243220.1 | -
MEOHtrpp: Methanol reversible transport via diffusion (periplasm) | Methanol [periplasm] <=> Methanol [cytosol] | several | - | none (spontaneous) | -
MNt2pp: Manganese (Mn+2) transport in via proton symport (periplasm) | H+ [periplasm] + Mn2+ [periplasm] => H+ [cytosol] + Mn2+ [cytosol] | several | - | - | -
NH4t4pp: Ammonium transport out via K+ antiport (periplasm) | Potassium [cytosol] + Ammonium [periplasm] => Ammonium [cytosol] + Potassium [periplasm] | several | - | WP_044248102.1 | -
OAAt2_2pp: Oxaloacetate transport via proton symport 2 H  periplasm | 2 H+ [periplasm] + Oxaloacetate [periplasm] => 2 H+ [cytosol] + Oxaloacetate [cytosol] | several | - | WP_044243220.1 | -
OROTt2_2pp: Orotate transport via proton symport (2 H) (periplasm) | 2 H+ [periplasm] + Orotate [periplasm] => 2 H+ [cytosol] + Orotate [cytosol] | several | - | WP_044243220.1 | -
OXFOt4pp: Oxalate:Formate antiporter (periplasm) | Formate [cytosol] + Oxalate [periplasm] <=> Oxalate [cytosol] + Formate [periplasm] | several | - | - | -
PA120abcpp: Phosphatidate transport via ABC system (n-C12:0, periplasm) | ATP [cytosol] + H2O [cytosol] + 1,2-didodecanoyl-sn-glycerol 3-phosphate [cytosol] => ADP [cytosol] + H+ [cytosol] + Phosphate [cytosol] + 1,2-didodecanoyl-sn-glycerol 3-phosphate [periplasm] | several | - | WP_044249864.1 or WP_081864950.1 | -
PA140abcpp: Phosphatidate transport via ABC system (n-C14:0, periplasm) | ATP [cytosol] + H2O [cytosol] + 1,2-ditetradecanoyl-sn-glycerol 3-phosphate [cytosol] => ADP [cytosol] + H+ [cytosol] + Phosphate [cytosol] + 1,2-ditetradecanoyl-sn-glycerol 3-phosphate [periplasm] | several | - | WP_044249864.1 or WP_081864950.1 | -
PA141abcpp: Phosphatidate transport via ABC system (n-C14:1, periplasm) | ATP [cytosol] + H2O [cytosol] + 1,2-ditetradec-7-enoyl-sn-glycerol 3-phosphate [cytosol] => ADP [cytosol] + H+ [cytosol] + Phosphate [cytosol] + 1,2-ditetradec-7-enoyl-sn-glycerol 3-phosphate [periplasm] | several | - | WP_044249864.1 or WP_081864950.1 | -
PA160abcpp: Phosphatidate transport via ABC system (n-C16:0, periplasm) | ATP [cytosol] + H2O [cytosol] + 1,2-dihexadecanoyl-sn-glycerol 3-phosphate [cytosol] => ADP [cytosol] + H+ [cytosol] + Phosphate [cytosol] + 1,2-dihexadecanoyl-sn-glycerol 3-phosphate [periplasm] | several | - | WP_044249864.1 or WP_081864950.1 | -
PA180abcpp: Phosphatidate transport via ABC system (n-C18:0, periplasm) | ATP [cytosol] + H2O [cytosol] + 1,2-dioctadecanoyl-sn-glycerol 3-phosphate [cytosol] => ADP [cytosol] + H+ [cytosol] + Phosphate [cytosol] + 1,2-dioctadecanoyl-sn-glycerol 3-phosphate [periplasm] | several | - | WP_044249864.1 or WP_081864950.1 | -
PACt3: Phenylacetic acid transport via sodium symport MSF | Sodium [periplasm] + Phenylacetic acid [periplasm] <=> Sodium [cytosol] + Phenylacetic acid [cytosol] | several | - | WP_044246906.1 | -
PE120abcpp: Phosphatidylethanolamine transport via ABC system (n-C12:0, periplasm) | ATP [cytosol] + H2O [cytosol] + Phosphatidylethanolamine (didodecanoyl, n-C12:0) [cytosol] => ADP [cytosol] + H+ [cytosol] + Phosphate [cytosol] + Phosphatidylethanolamine (didodecanoyl, n-C12:0) [periplasm] | several | - | WP_044244631.1 or WP_044249864.1 or WP_081864950.1 | -
PE140abcpp: Phosphatidylethanolamine transport via ABC system (n-C14:0, periplasm) | ATP [cytosol] + H2O [cytosol] + Phosphatidylethanolamine (ditetradecanoyl, n-C14:0) [cytosol] => ADP [cytosol] + H+ [cytosol] + Phosphate [cytosol] + Phosphatidylethanolamine (ditetradecanoyl, n-C14:0) [periplasm] | several | - | WP_044249864.1 or WP_081864950.1 | -
PE141abcpp: Phosphatidylethanolamine transport via ABC system (n-C14:1, periplasm) | ATP [cytosol] + H2O [cytosol] + Phosphatidylethanolamine (ditetradec-7-enoyl, n-C14:1) [cytosol] => ADP [cytosol] + H+ [cytosol] + Phosphate [cytosol] + Phosphatidylethanolamine (ditetradec-7-enoyl, n-C14:1) [periplasm] | several | - | WP_044249864.1 or WP_081864950.1 | -
PE160abcpp: Phosphatidylethanolamine transport via ABC system (n-C16:0, periplasm) | ATP [cytosol] + H2O [cytosol] + Phosphatidylethanolamine (dihexadecanoyl, n-C16:0) [cytosol] => ADP [cytosol] + H+ [cytosol] + Phosphate [cytosol] + Phosphatidylethanolamine (dihexadecanoyl, n-C16:0) [periplasm] | several | - | WP_044244631.1 or WP_044249864.1 or WP_081864950.1 | -
PE161abcpp: Phosphatidylethanolamine transport via ABC system (n-C16:1, periplasm) | ATP [cytosol] + H2O [cytosol] + Phosphatidylethanolamine (dihexadec-9enoyl, n-C16:1) [cytosol] => ADP [cytosol] + H+ [cytosol] + Phosphate [cytosol] + Phosphatidylethanolamine (dihexadec-9enoyl, n-C16:1) [periplasm] | several | - | WP_044244631.1 or WP_044249864.1 or WP_081864950.1 | -
PE180abcpp: Phosphatidylethanolamine transport via ABC system (n-C18:0, periplasm) | ATP [cytosol] + H2O [cytosol] + Phosphatidylethanolamine (dioctadecanoyl, n-C18:0) [cytosol] => ADP [cytosol] + H+ [cytosol] + Phosphate [cytosol] + Phosphatidylethanolamine (dioctadecanoyl, n-C18:0) [periplasm] | several | - | WP_044244631.1 or WP_044249864.1 or WP_081864950.1 | -
PE181abcpp: Phosphatidylethanolamine transport via ABC system (n-C18:1, periplasm) | ATP [cytosol] + H2O [cytosol] + Phosphatidylethanolamine (dioctadec-11-enoyl, n-C18:1) [cytosol] => ADP [cytosol] + H+ [cytosol] + Phosphate [cytosol] + Phosphatidylethanolamine (dioctadec-11-enoyl, n-C18:1) [periplasm] | several | - | WP_044244631.1 or WP_044249864.1 or WP_081864950.1 | -
PG120abcpp: Phosphatidylglycerol transport via ABC system (n-C12:0, periplasm) | ATP [cytosol] + H2O [cytosol] + Phosphatidylglycerol (didodecanoyl, n-C12:0) [cytosol] => ADP [cytosol] + H+ [cytosol] + Phosphate [cytosol] + Phosphatidylglycerol (didodecanoyl, n-C12:0) [periplasm] | several | - | WP_044249864.1 or WP_081864950.1 | -
PG140abcpp: Phosphatidylglycerol transport via ABC system (n-C14:0, periplasm) | ATP [cytosol] + H2O [cytosol] + Phosphatidylglycerol (ditetradecanoyl, n-C14:0) [cytosol] => ADP [cytosol] + H+ [cytosol] + Phosphate [cytosol] + Phosphatidylglycerol (ditetradecanoyl, n-C14:0) [periplasm] | several | - | WP_044249864.1 or WP_081864950.1 | -
PG141abcpp: Phosphatidylglycerol transport via ABC system (n-C14:1, periplasm) | ATP [cytosol] + H2O [cytosol] + Phosphatidylglycerol (ditetradec-7-enoyl, n-C14:1) [cytosol] => ADP [cytosol] + H+ [cytosol] + Phosphate [cytosol] + Phosphatidylglycerol (ditetradec-7-enoyl, n-C14:1) [periplasm] | several | - | WP_044249864.1 or WP_081864950.1 | -
PG160abcpp: Phosphatidylglycerol transport via ABC system (n-C16:0, periplasm) | ATP [cytosol] + H2O [cytosol] + Phosphatidylglycerol (dihexadecanoyl, n-C16:0) [cytosol] => ADP [cytosol] + H+ [cytosol] + Phosphate [cytosol] + Phosphatidylglycerol (dihexadecanoyl, n-C16:0) [periplasm] | several | - | WP_044249864.1 or WP_081864950.1 | -
PG161abcpp: Phosphatidylglycerol transport via ABC system (n-C16:1, periplasm) | ATP [cytosol] + H2O [cytosol] + Phosphatidylglycerol (dihexadec-9-enoyl, n-C16:1) [cytosol] => ADP [cytosol] + H+ [cytosol] + Phosphate [cytosol] + Phosphatidylglycerol (dihexadec-9-enoyl, n-C16:1) [periplasm] | several | - | WP_044249864.1 or WP_081864950.1 | -
PG180abcpp: Phosphatidylglycerol transport via ABC system (n-C18:0, periplasm) | ATP [cytosol] + H2O [cytosol] + Phosphatidylglycerol (dioctadecanoyl, n-C18:0) [cytosol] => ADP [cytosol] + H+ [cytosol] + Phosphate [cytosol] + Phosphatidylglycerol (dioctadecanoyl, n-C18:0) [periplasm] | several | - | WP_044249864.1 or WP_081864950.1 | -
PG181abcpp: Phosphatidylglycerol transport via ABC system (n-C18:1, periplasm) | ATP [cytosol] + H2O [cytosol] + Phosphatidylglycerol (dioctadec-11-enoyl, n-C18:1) [cytosol] => ADP [cytosol] + H+ [cytosol] + Phosphate [cytosol] + Phosphatidylglycerol (dioctadec-11-enoyl, n-C18:1) [periplasm] | several | - | WP_044249864.1 or WP_081864950.1 | -
PGP120abcpp: Phosphatidylglycerophosphate transport via ABC system (n-C12:0, periplasm) | ATP [cytosol] + H2O [cytosol] + Phosphatidylglycerophosphate (didodecanoyl, n-C12:0) [cytosol] => ADP [cytosol] + H+ [cytosol] + Phosphate [cytosol] + Phosphatidylglycerophosphate (didodecanoyl, n-C12:0) [periplasm] | several | - | WP_044244631.1 or WP_044249864.1 or WP_081864950.1 | -
PGP140abcpp: Phosphatidylglycerophosphate transport via ABC system (n-C14:0, periplasm) | ATP [cytosol] + H2O [cytosol] + Phosphatidylglycerophosphate (ditetradecanoyl, n-C14:0) [cytosol] => ADP [cytosol] + H+ [cytosol] + Phosphate [cytosol] + Phosphatidylglycerophosphate (ditetradecanoyl, n-C14:0) [periplasm] | several | - | WP_044249864.1 or WP_081864950.1 | -
PGP141abcpp: Phosphatidylglycerophosphate transport via ABC system (n-C14:1, periplasm) | ATP [cytosol] + H2O [cytosol] + Phosphatidylglycerophosphate (ditetradec-7-enoyl, n-C14:1) [cytosol] => ADP [cytosol] + H+ [cytosol] + Phosphate [cytosol] + Phosphatidylglycerophosphate (ditetradec-7-enoyl, n-C14:1) [periplasm] | several | - | WP_044249864.1 or WP_081864950.1 | -
PGP160abcpp: Phosphatidylglycerophosphate transport via ABC system (n-C16:0, periplasm) | ATP [cytosol] + H2O [cytosol] + Phosphatidylglycerophosphate (dihexadecanoyl, n-C16:0) [cytosol] => ADP [cytosol] + H+ [cytosol] + Phosphate [cytosol] + Phosphatidylglycerophosphate (dihexadecanoyl, n-C16:0) [periplasm] | several | - | WP_044244631.1 or WP_044249864.1 or WP_081864950.1 | -
PGP161abcpp: Phosphatidylglycerophosphate transport via ABC system (n-C16:1, periplasm) | ATP [cytosol] + H2O [cytosol] + Phosphatidylglycerophosphate (dihexadec-9-enoyl, n-C16:1) [cytosol] => ADP [cytosol] + H+ [cytosol] + Phosphate [cytosol] + Phosphatidylglycerophosphate (dihexadec-9-enoyl, n-C16:1) [periplasm] | several | - | WP_044244631.1 or WP_044249864.1 or WP_081864950.1 | -
PGP180abcpp: Phosphatidylglycerophosphate transport via ABC system (n-C18:0, periplasm) | ATP [cytosol] + H2O [cytosol] + Phosphatidylglycerophosphate (dioctadecanoyl, n-C18:0) [cytosol] => ADP [cytosol] + H+ [cytosol] + Phosphate [cytosol] + Phosphatidylglycerophosphate (dioctadecanoyl, n-C18:0) [periplasm] | several | - | WP_044244631.1 or WP_044249864.1 or WP_081864950.1 | -
PGP181abcpp: Phosphatidylglycerophosphate transport via ABC system (n-C18:1, periplasm) | ATP [cytosol] + H2O [cytosol] + Phosphatidylglycerophosphate (dioctadec-11-enoyl, n-C18:1) [cytosol] => ADP [cytosol] + H+ [cytosol] + Phosphate [cytosol] + Phosphatidylglycerophosphate (dioctadec-11-enoyl, n-C18:1) [periplasm] | several | - | WP_044244631.1 or WP_044249864.1 or WP_081864950.1 | -
PPA_1pp: Inorganic diphosphatase (one proton translocation) (periplasm) | H2O [cytosol] + Diphosphate [cytosol] => 2 Phosphate [cytosol] + H+ [periplasm] | several | 3.6.1.1 | WP_044250688.1 | -
PPAt4pp: Na+/Propionate symporter (periplasm) | Sodium [periplasm] + Propionate (n-C3:0) [periplasm] => Sodium [cytosol] + Propionate (n-C3:0) [cytosol] | several | - | - | -
PROt2rpp: L-proline reversible transport via proton symport (periplasm) | H+ [periplasm] + L-Proline [periplasm] <=> H+ [cytosol] + L-Proline [cytosol] | several | - | WP_044244867.1 | -
PTRCabcpp: Putrescine transport via ABC system (periplasm) | ATP [cytosol] + H2O [cytosol] + Putrescine [periplasm] => ADP [cytosol] + H+ [cytosol] + Phosphate [cytosol] + Putrescine [cytosol] | several | 3.6.3.31 | WP_063748672.1 or (WP_044240950.1 and WP_044240951.1 and WP_044240953.1 and WP_044240954.1) | -
SALCHS4abcpp: Salmochelin S4 transport via ABC system periplasm | ATP [cytosol] + H2O [cytosol] + Salmochelin-S4 [cytosol] => ADP [cytosol] + H+ [cytosol] + Phosphate [cytosol] + Salmochelin-S4 [periplasm] | several | - | WP_044244631.1 | -
TARTRDtpp: D Tartrate facilitated transport periplasm | D-tartrate [periplasm] <=> D-tartrate [cytosol] | several | - | - | -
TAURabcpp: Taurine transport via ABC system (periplasm) | ATP [cytosol] + H2O [cytosol] + Taurine [periplasm] => ADP [cytosol] + H+ [cytosol] + Phosphate [cytosol] + Taurine [cytosol] | several | 3.6.3.36 | - | -
THMDt2pp: Thymidine transport in via proton symport (periplasm) | H+ [periplasm] + Thymidine [periplasm] <=> H+ [cytosol] + Thymidine [cytosol] | several | - | - | -
TRPt2rpp: L-tryptophan reversible transport via proton symport (periplasm) | H+ [periplasm] + L-Tryptophan [periplasm] <=> H+ [cytosol] + L-Tryptophan [cytosol] | several | - | WP_063748762.1 | -
TYRt2rpp: L-tyrosine reversible transport via proton symport (periplasm) | H+ [periplasm] + L-Tyrosine [periplasm] <=> H+ [cytosol] + L-Tyrosine [cytosol] | several | - | WP_063748762.1 | -
UHBZ1t_pp: UHBZ1t LPAREN pp RPAREN | H+ [periplasm] + 4-Hydroxybenzoate [periplasm] <=> 4-Hydroxybenzoate [cytosol] + H+ [cytosol] | several | - | WP_044238324.1 | -
URIt2pp: Uridine transport in via proton symport (periplasm) | H+ [periplasm] + Uridine [periplasm] <=> H+ [cytosol] + Uridine [cytosol] | several | - | - | -
VNLNpp: Vanillinproton symport transport | H+ [periplasm] + Vanillin [periplasm] <=> H+ [cytosol] + Vanillin [cytosol] | several | - | - | -
INDOLEt2pp: Indole transport via proton symport, irreversible (periplasm) | H+ [cytosol] + Indole [cytosol] => H+ [periplasm] + Indole [periplasm] | several | - | WP_044241674.1 or (WP_044241615.1 and WP_044241674.1) or (WP_044241615.1 and WP_081864745.1) | -
INDOLEt2rpp: Indole transport via proton symport, reversible (periplasm) | H+ [periplasm] + Indole [periplasm] <=> H+ [cytosol] + Indole [cytosol] | several | - | - | -
LCTSt3ipp: Lactose transport via proton aniport (periplasm) | Lactose [cytosol] + H+ [periplasm] => H+ [cytosol] + Lactose [periplasm] | several | - | WP_044242965.1 | -
LCTStpp: Lactose transport via proton symport (periplasm) | H+ [periplasm] + Lactose [periplasm] <=> H+ [cytosol] + Lactose [cytosol] | several | - | - | -
MELIBt2pp: Melibiose transport in via symport (periplasm) | H+ [periplasm] + Melibiose [periplasm] => H+ [cytosol] + Melibiose [cytosol] | several | - | - | -
MELIBt3ipp: Melibiose transport in via antiport (periplasm) | Melibiose [cytosol] + H+ [periplasm] => H+ [cytosol] + Melibiose [periplasm] | several | - | WP_044242965.1 | -
SPMDabcpp: Spermidine transport via ABC system (periplasm) | ATP [cytosol] + H2O [cytosol] + Spermidine [periplasm] => ADP [cytosol] + H+ [cytosol] + Phosphate [cytosol] + Spermidine [cytosol] | several | 3.6.3.31 | WP_044240950.1 and WP_044240951.1 and WP_044240953.1 and WP_044240954.1 | -
SPMDt3pp: Spermidine transport out via proton antiport (periplasm) | Spermidine [cytosol] + H+ [periplasm] => H+ [cytosol] + Spermidine [periplasm] | several | - | WP_044248636.1 | -
SUCCt2_2pp: Succinate transport via proton symport (2 H) (periplasm) | 2 H+ [periplasm] + Succinate [periplasm] => 2 H+ [cytosol] + Succinate [cytosol] | several | - | WP_044243220.1 | -
SUCCt3pp: Succinate transport out via proton antiport (periplasm) | Succinate [cytosol] + H+ [periplasm] => H+ [cytosol] + Succinate [periplasm] | several | - | - | -